Organism: Prunus avium

Inferred computationally, by protein orthology, from the curated rice pathway; names of forms and residue numbers follow that pathway's proteins.

Steps:

1. GDP-mannose 4,6-dehydratase
Reaction: GDP-Man [cytosol] → H2O [cytosol] + GDP-4-dehydro-6-deoxy-D-mannose [cytoplasm]
Enzyme or catalyst: GDP-mannose 4,6-dehydratase [Golgi membrane], GDP-mannose 4,6-dehydratase activity (EC 4.2.1.47)
Where:
  GDP-Man = GDP-alpha-D-mannose(2-)
  GDP-4-dehydro-6-deoxy-D-mannose = GDP-4-dehydro-6-deoxy-alpha-D-mannose
  GDP-mannose 4,6-dehydratase = any of Pav_sc0000100.1_g490.1.mk, GMD1, Homologues of UDP-glucuronate 4-epimerase (LOC_OS02G54890.1), Homologues of NAD dependent epimerase/dehydratase family protein (LOC_OS08G03570.1), Pav_sc0000554.1_g1350.1.mk, GAE4, Homologues of UEL-1, Homologues of NAD dependent epimerase/dehydratase family domain containing protein (LOC_OS03G17000.1)
  Homologues of UDP-glucuronate 4-epimerase (LOC_OS02G54890.1) = any of Pav_sc0000764.1_g310.1.mk, Pav_sc0006496.1_g010.1.mk
  Homologues of NAD dependent epimerase/dehydratase family protein (LOC_OS08G03570.1) = any of MUR4, LOC110768737
  Homologues of UEL-1 = any of MUR4, LOC110768737
  Homologues of NAD dependent epimerase/dehydratase family domain containing protein (LOC_OS03G17000.1) = any of LOC110754886, LOC110761166
Leads on, in another pathway, to: GDP-L-fucose synthase

Participating genes (10): GAE4, GMD1, LOC110754886, LOC110761166, LOC110768737, MUR4, Pav_sc0000100.1_g490.1.mk, Pav_sc0000554.1_g1350.1.mk, Pav_sc0000764.1_g310.1.mk, Pav_sc0006496.1_g010.1.mk

Name of the pathway: GDP-D-rhamnose biosynthesis
Plant Reactome R-PAV-1119428

Parent pathway: Carbohydrate metabolism